Organism: Rattus norvegicus (translated from human by orthology)

Regulation collected from pathway and interaction resources:
1. Foxp3 regulates transcription of [this gene product] [HTRIdb; PMID 20554955]
2. Binding partners, no direction known: App [HINT, HPRD; PMID 20861008, 26957636, 30258049, 30700553, 11827488]; Serpina1 [HINT, HPRD; PMID 11057674, 12860985]; Tfpi [HINT, HPRD; PMID 30700553, 7498454]

Target: LOC102554637
Identifier: A0A8I5Y5M6